Cysteine Metabolism in Nocardiopsis salina YIM 90010
Subsystem of EMBL GEMs Nocardiopsis salina YIM 90010, a genome-scale metabolic model of Nocardiopsis salina YIM 90010. It holds 8 reactions and 16 genes.
The model file names no subsystems; reactions are grouped by the subsystem or pathway that their identifiers have in BiGG, VMH, KEGG or MetaCyc, so a group may be only a fragment of its pathway.

1. Alanyl aminopeptidase (cys-gly) (AMPTASECG), EC 3.4.13.18
   Cys-Gly + H2O -> L-Cysteine + Glycine  (cytosol)
   Genes: WP_017612455.1 or WP_017613640.1 or WP_083931838.1

2. Cysteine Desulfhydrase (CYSDS), EC 4.4.1.8
   L-Cysteine + H2O -> Hydrogen sulfide + Ammonium + Pyruvate  (cytosol)
   Genes: WP_017614748.1

3. Cysteine synthase (CYSS), EC 2.5.1.65
   O-Acetyl-L-serine + Hydrogen sulfide -> Acetate + L-Cysteine + H+  (cytosol)
   Genes: WP_017612564.1 or WP_026118640.1

4. Sulfate adenyltransferase (SADT2), EC 2.7.7.4
   ATP + GTP + H2O + Sulfate -> Adenosine 5'-phosphosulfate + GDP + Phosphate + Diphosphate  (cytosol)
   Genes: WP_017615377.1 or (WP_017613696.1 and WP_017613697.1)

5. Adenylyl-sulfate kinase (ADSK), EC 2.7.1.25
   Adenosine 5'-phosphosulfate + ATP -> ADP + H+ + 3'-Phosphoadenylyl sulfate  (cytosol)
   Genes: WP_017613634.1 or WP_017614833.1 or (WP_017613696.1 and WP_017613697.1)

6. Phosphoadenylyl-sulfate reductase (thioredoxin) (PAPSR), EC 1.8.4.8
   3'-Phosphoadenylyl sulfate + Reduced thioredoxin -> 2 H+ + Adenosine 3',5'-bisphosphate + Sulfite + Oxidized thioredoxin  (cytosol)
   Genes: WP_017613283.1 or WP_017614196.1 or WP_017615595.1

7. 3',5'-bisphosphate nucleotidase (BPNT), EC 3.1.3.7
   H2O + Adenosine 3',5'-bisphosphate -> AMP + Phosphate  (cytosol)
   Genes: WP_017612580.1

8. Serine O-acetyltransferase (SERAT), EC 2.3.1.30
   Acetyl-CoA + L-Serine <-> O-Acetyl-L-serine + CoA  (cytosol)
   Genes: WP_017614476.1